MapMan bin: RNA processing > RNA modification > tRNA methylation > TRM6-TRM61 tRNA adenosine-methyltransferase complex > component TRM61
Species: Solanum tuberosum
Database: MapMan bin assignment (PLAZA 5.0)
Identifier: 16.5.7.1.1
Parent bin: RNA processing > RNA modification > tRNA methylation > TRM6-TRM61 tRNA adenosine-methyltransferase complex

Genes assigned to this bin (1):
- LOC102597671 (tRNA (adenine(58)-N(1))-methyltransferase catalytic subunit TRMT61A)
